Ectoine biosynthesis in Mesorhizobium wenxiniae

Class: Amine and polyamine biosynthesis. Proteins placed by automatic annotation (unreviewed entries).

Sub-pathway: L-ectoine from L-aspartate 4-semialdehyde
Step 1 of 3: diaminobutyrate--2-oxoglutarate transaminase (EC 2.6.1.76). Genes: ectB (CIT31_09690, A0A271KL64), ectB (CIT31_01380, A0A271KR71)
  L-2,4-diaminobutanoate + 2-oxoglutarate = L-aspartate 4-semialdehyde + L-glutamate [RHEA:11160]
